CDP-diacylglycerol biosynthesis in Rubellimicrobium mesophilum DSM 19309

Class: Phospholipid metabolism. Proteins placed by automatic annotation (unreviewed entries).

Sub-pathway: CDP-diacylglycerol from sn-glycerol 3-phosphate
Step 1 of 3: glycerol-3-phosphate 1-O-acyltransferase (EC 2.3.1.15). Genes: Rumeso_00385 (A0A017HVA3)
  sn-glycerol 3-phosphate + an acyl-CoA = a 1-acyl-sn-glycero-3-phosphate + CoA [RHEA:15325]
